Organism: Spiribacter curvatus. Proteins placed by automatic annotation (unreviewed entries).

Sub-pathway: L-homoserine from L-aspartate
Step 1 of 3: aspartate kinase (EC 2.7.2.4). Genes: SPICUR_04055 (U5T6I3)
  L-aspartate + ATP = 4-phospho-L-aspartate + ADP [RHEA:23776]
Step 2 of 3: aspartate-semialdehyde dehydrogenase (EC 1.2.1.11). Genes: asd (SPICUR_07240, U5T537)
  L-aspartate 4-semialdehyde + phosphate + NADP(+) = 4-phospho-L-aspartate + NADPH + H(+) [RHEA:24284]
Step 3 of 3: homoserine dehydrogenase (EC 1.1.1.3). Genes: SPICUR_04850 (U5T6V0)
  L-homoserine + NAD(+) = L-aspartate 4-semialdehyde + NADH + H(+) [RHEA:15757]

Sub-pathway: O-succinyl-L-homoserine from L-homoserine
Step 1 of 1: homoserine O-succinyltransferase (EC 2.3.1.46). Genes: metXS (SPICUR_01685, U5T261)
  L-homoserine + succinyl-CoA = O-succinyl-L-homoserine + CoA [RHEA:22008]

Sub-pathway: L-homocysteine from O-succinyl-L-homoserine
Step 1 of 1. Genes: metZ (SPICUR_07185, U5T4L4)
  O-succinyl-L-homoserine + hydrogen sulfide = L-homocysteine + succinate [RHEA:27826]

Sub-pathway: L-methionine from L-homocysteine (MetH route)
Step 1 of 1: methionine synthase (EC 2.1.1.13). Genes: metH (SPICUR_02400, U5T1R6)
  (6S)-5-methyl-5,6,7,8-tetrahydrofolate + L-homocysteine = (6S)-5,6,7,8-tetrahydrofolate + L-methionine [RHEA:11172]

Pathway: L-methionine biosynthesis via de novo pathway (amino-acid biosynthesis) in Spiribacter curvatus.
